MapMan bin: Vesicle trafficking > Golgi-ER retrograde trafficking > Coat protein I (COPI) coatomer machinery > coat protein complex > cargo adaptor F-subcomplex > subunit zeta
Species: Carica papaya
Database: MapMan bin assignment (PLAZA 5.0)
Identifier: 22.2.1.1.4.4
Parent bin: Vesicle trafficking > Golgi-ER retrograde trafficking > Coat protein I (COPI) coatomer machinery > coat protein complex > cargo adaptor F-subcomplex

Genes assigned to this bin (2):
- Cpa.g.sc128.54
- Cpa.g.sc25.74
